rRNA processing

Organism: Sus scrofa
Source: Reactome R-SSC-72312; GO: rRNA processing (GO:0006364)

Inferred computationally, by protein orthology, from the curated human pathway; names of forms and residue numbers follow that pathway's proteins.

Part of: Metabolism of RNA
Contains the pathways:
- rRNA processing in the nucleus and cytosol

Evidence (PubMed): 11862453, 19917616, 25346433, 21956940, 15193314, 20174677, 25590339, 24490730

Participating genes (sub-pathways included) (126): A0A286ZN03, A0A286ZYG1, A0A287AJR4, A0A287ATQ7, A0A287AZ41, A0A5G2QBT0, A0A8W4FB12, A0A8W4FKH5, BMS1, BOP1, C1D, DCAF13, DDX21, DDX47, DDX49, DDX52, DHX37, DIS3, EBNA1BP2, EMG1, ERI1, EXOSC1, EXOSC10, EXOSC2, EXOSC3, EXOSC4, EXOSC5, EXOSC6, EXOSC7, EXOSC8, EXOSC9, FBL, FCF1, GNL3, HEATR1, I3L8K3, IMP3, IMP4, ISG20L2, KRR1, LAS1L, MPHOSPH10, MPHOSPH6, MTREX, NOC4L, NOL11, NOL6, NOL9, NOP14, NOP56, NOP58, NUCLEOLIN, PDCD11, PELP1, PES1, PWP2, RPL10, RPL10A, RPL10L, RPL12, RPL13, RPL13A, RPL14, RPL15, RPL18, RPL18A, RPL19, RPL21, RPL22, RPL22L1, RPL23, RPL23A, RPL24, RPL26, RPL26L1, RPL27, RPL27A, RPL28, RPL29, RPL3, RPL30, RPL31, RPL32, RPL34, RPL35, RPL36, RPL36A, RPL36AL, RPL38, RPL39, RPL3L, RPL4, RPL5, RPL7, RPL8, RPL9, RPLP1, RPLP2, RPS14, RPS2, RPS7, RPS9, RRP36, RRP7A, RRP9, SENP3, TBL3, TEX10, UBA52, UTP11, UTP14A, UTP15, UTP18, UTP20, UTP25, UTP3, UTP4, UTP6, WDR12, WDR18, WDR3, WDR36, WDR43, WDR46, WDR75, XRN2